Pathway: Lysosome - Candidatus Parvibacillus calidus
KEGG pathway pcau04142
Organism: Candidatus Parvibacillus calidus (Prokaryotes > Bacteria > Bacteroidota > Parvibacillus)
Projected from a reference pathway through KEGG orthologs, so not all of it need apply to this organism.
Only part of this genome's gene assignments is listed here.
Class: Cellular Processes > Transport and catabolism

Genes:
* HWD63_15320: glycoside hydrolase family 30 protein [K01201; EC 3.2.1.45]
